Organism: Oriolus oriolus. Proteins placed by automatic annotation (unreviewed entries).

Member: [heparan sulfate]-glucosamine N-sulfotransferase (EC 2.8.2.8). Genes: Ndst1 (ORIORI_R02941, A0A7L1Q741)
  alpha-D-glucosaminyl-[heparan sulfate](n) + 3'-phosphoadenylyl sulfate = N-sulfo-alpha-D-glucosaminyl-[heparan sulfate](n) + adenosine 3',5'-bisphosphate + 2 H(+) [RHEA:21980]
Member: protein xylosyltransferase (EC 2.4.2.26). Genes: Xylt2 (ORIORI_R07709, A0A7L1PFK1), Xylt1 (ORIORI_R03606, A0A7L1Q6V2)
  L-seryl-[protein] + UDP-alpha-D-xylose = 3-O-(beta-D-xylosyl)-L-seryl-[protein] + UDP + H(+) [RHEA:50192]
Other members. Genes: Ndst2 (ORIORI_R13630, A0A7L1PUM8), Ndst4 (ORIORI_R08262, A0A7L1Q4M1)

Pathway: heparan sulfate biosynthesis (glycan metabolism) in Oriolus oriolus.
